# Lysine biosynthesis - Limosilactobacillus allomucosae
KEGG pathway lalo00300
Organism: Limosilactobacillus allomucosae (Prokaryotes > Bacteria > Bacilli > Limosilactobacillus)
Projected from a reference pathway through KEGG orthologs, so not all of it need apply to this organism.
Only part of this genome's gene assignments is listed here.
Class: Metabolism > Amino acid metabolism

Lysine biosynthesis, acetyl-DAP pathway, aspartate => lysine (module M00525, complete in this genome)
1) L-Aspartate => 4-Phospho-L-aspartate. Reaction R00480.
2) 4-Phospho-L-aspartate => L-Aspartate 4-semialdehyde. Reaction R02291.
3) L-Aspartate 4-semialdehyde => (2S,4S)-4-Hydroxy-2,3,4,5-tetrahydrodipicolinate. L-Aspartate 4-semialdehyde + Pyruvate <=> (2S,4S)-4-Hydroxy-2,3,4,5-tetrahydrodipicolinate + H2O (R10147, EC 4.3.3.7). Catalysed by 4-hydroxy-tetrahydrodipicolinate synthase: dapA (ABC765_04305).
4) (2S,4S)-4-Hydroxy-2,3,4,5-tetrahydrodipicolinate => 2,3,4,5-Tetrahydrodipicolinate. 2,3,4,5-Tetrahydrodipicolinate + NAD+ + H2O <=> (2S,4S)-4-Hydroxy-2,3,4,5-tetrahydrodipicolinate + NADH + H+ (R04198, EC 1.17.1.8). Catalysed by 4-hydroxy-tetrahydrodipicolinate reductase: dapB (ABC765_04310). Alternatively: 2,3,4,5-Tetrahydrodipicolinate + NADP+ + H2O <=> (2S,4S)-4-Hydroxy-2,3,4,5-tetrahydrodipicolinate + NADPH + H+ (R04199, EC 1.17.1.8). Catalysed by 4-hydroxy-tetrahydrodipicolinate reductase: dapB.
5) 2,3,4,5-Tetrahydrodipicolinate => N-Acetyl-L-2-amino-6-oxopimelate. 2,3,4,5-Tetrahydrodipicolinate + Acetyl-CoA + H2O <=> N-Acetyl-L-2-amino-6-oxopimelate + CoA (R04364, EC 2.3.1.89). Catalysed by tetrahydrodipicolinate N-acetyltransferase: dapD (ABC765_04295).
6) N-Acetyl-L-2-amino-6-oxopimelate => N6-Acetyl-LL-2,6-diaminoheptanedioate. N6-Acetyl-LL-2,6-diaminoheptanedioate + 2-Oxoglutarate <=> N-Acetyl-L-2-amino-6-oxopimelate + L-Glutamate (R04467, EC 2.6.1.-). Catalysed by aminotransferase: ABC765_04315.
7) N6-Acetyl-LL-2,6-diaminoheptanedioate <=> LL-2,6-Diaminoheptanedioate. Reaction R02733.
8) LL-2,6-Diaminoheptanedioate <=> meso-2,6-Diaminoheptanedioate (R02735, EC 5.1.1.7). Catalysed by diaminopimelate epimerase: dapF (ABC765_04280).
9) meso-2,6-Diaminoheptanedioate => L-Lysine. meso-2,6-Diaminoheptanedioate <=> L-Lysine + CO2 (R00451, EC 4.1.1.20). Catalysed by diaminopimelate decarboxylase: lysA (ABC765_04290).

Further reactions
* meso-2,6-Diaminoheptanedioate => UDP-N-acetylmuramoyl-L-alanyl-gamma-D-glutamyl-meso-2,6-diaminopimelate. ATP + UDP-N-acetylmuramoyl-L-alanyl-D-glutamate + meso-2,6-Diaminoheptanedioate <=> ADP + Orthophosphate + UDP-N-acetylmuramoyl-L-alanyl-gamma-D-glutamyl-meso-2,6-diaminopimelate (R02788, EC 6.3.2.13). Catalysed by UDP-N-acetylmuramoyl-L-alanyl-D-glutamate--2,6-diaminopimelate ligase: murE (ABC765_10960), murE (ABC765_10965).
* UDP-N-acetylmuramoyl-L-alanyl-gamma-D-glutamyl-meso-2,6-diaminopimelate => UDP-N-acetylmuramoyl-L-alanyl-D-glutamyl-6-carboxy-L-lysyl-D-alanyl-D-alanine. ATP + UDP-N-acetylmuramoyl-L-alanyl-gamma-D-glutamyl-meso-2,6-diaminopimelate + D-Alanyl-D-alanine <=> ADP + Orthophosphate + UDP-N-acetylmuramoyl-L-alanyl-D-glutamyl-6-carboxy-L-lysyl-D-alanyl-D-alanine (R04617, EC 6.3.2.10). Catalysed by UDP-N-acetylmuramoyl-tripeptide--D-alanyl-D-alanine ligase: murF (ABC765_01000).

Modules complete in this genome
* Lysine biosynthesis, acetyl-DAP pathway, aspartate => lysine (M00525)
